Multi-process regulation > phosphatidylinositol and inositol phosphate system > biosynthesis > phosphatidylinositol kinase activities
Musa acuminata, MapMan bin assignment (PLAZA 5.0)

Identifier: 27.5.1.4
Parent bin: Multi-process regulation > phosphatidylinositol and inositol phosphate system > biosynthesis
Child terms with annotated genes: Multi-process regulation > phosphatidylinositol and inositol phosphate system > biosynthesis > phosphatidylinositol kinase activities > phosphatidylinositol 3-kinase (VPS34) (1); Multi-process regulation > phosphatidylinositol and inositol phosphate system > biosynthesis > phosphatidylinositol kinase activities > phosphatidylinositol 4-kinase activities (14); Multi-process regulation > phosphatidylinositol and inositol phosphate system > biosynthesis > phosphatidylinositol kinase activities > phosphatidylinositol 4-phosphate 5-kinase (PIP5K) (18); Multi-process regulation > phosphatidylinositol and inositol phosphate system > biosynthesis > phosphatidylinositol kinase activities > phosphatidylinositol 3-phosphate 5-kinase (FAB1) (7); Multi-process regulation > phosphatidylinositol and inositol phosphate system > biosynthesis > phosphatidylinositol kinase activities > phosphatidylinositol 3,5-bisphosphate biosynthesis scaffold protein (VAC14) (3)

Multi-process regulation > phosphatidylinositol and inositol phosphate system > biosynthesis > phosphatidylinositol kinase activities > phosphatidylinositol 3-kinase (VPS34) (1):
Ma01_g14450

Multi-process regulation > phosphatidylinositol and inositol phosphate system > biosynthesis > phosphatidylinositol kinase activities > phosphatidylinositol 4-kinase activities (14):
Ma04_g26190, Ma08_g19200, Ma05_g29850, Ma02_g21650, Ma06_g28310, Ma06_g23270, Ma09_g00150, Ma01_g15820, Ma10_g31350, Ma07_g21590, Ma07_g06150, Ma03_g06300, Ma07_g14430, Ma08_g21320

Multi-process regulation > phosphatidylinositol and inositol phosphate system > biosynthesis > phosphatidylinositol kinase activities > phosphatidylinositol 4-phosphate 5-kinase (PIP5K) (18):
Ma03_g22030, Ma07_g04570, Ma10_g19580, Ma05_g19080, Ma02_g17160, Ma02_g24290, Ma02_g08740, Ma01_g06660, Ma10_g06850, Ma06_g11450, Ma11_g14300, Ma02_g16420, Ma06_g07880, Ma11_g18590, Ma04_g30780, Ma00_g01000, Ma03_g01700, Ma03_g18570

Multi-process regulation > phosphatidylinositol and inositol phosphate system > biosynthesis > phosphatidylinositol kinase activities > phosphatidylinositol 3-phosphate 5-kinase (FAB1) (7):
Ma01_g10210 Ma03_g05700 Ma06_g12330 Ma07_g20040 Ma08_g32780 Ma09_g13710 Ma10_g29910

Multi-process regulation > phosphatidylinositol and inositol phosphate system > biosynthesis > phosphatidylinositol kinase activities > phosphatidylinositol 3,5-bisphosphate biosynthesis scaffold protein (VAC14) (3):
Ma01_g15680, Ma06_g12720, Ma08_g31310
